Pathway: Virion - Flavivirus and Alphavirus - Calonectris borealis (Cory's shearwater)
KEGG pathway cbor03264
Organism: Calonectris borealis (Cory's shearwater) (Eukaryotes > Animals > Birds > other Neoaves)
Projected from a reference pathway through KEGG orthologs, so not all of it need apply to this organism.
Only part of this genome's gene assignments is listed here.
Class: Genetic Information Processing > Information processing in viruses

[Genes]
TYRO3 (142083062): (RefSeq) tyrosine-protein kinase receptor TYRO3 isoform X1 [K05116; EC 2.7.10.1]
142073978: hepatic lectin-like isoform X1 [K06563]
142074190: killer cell lectin-like receptor subfamily F member 1 isoform X1 [K06563]
142088688: hepatitis A virus cellular receptor 1 homolog isoform X1 [K20413]
